Oxidoreductases: acting on the aldehyde or oxo group of donors (EC 1.2) in the metabolic network rhea_LEPIN of Leptospira interrogans serogroup Icterohaemorrhagiae serovar Lai (strain 56601)

- oxoglutarate dehydrogenase (succinyl-transferring): rheaG:10483 + 2-oxoglutarate <=> rheaG:10484 + CO2 [generic compartment 1]. Genes: LA_1224. EC 1.2.4.2
- N-acetyl-gamma-glutamyl-phosphate reductase: N-acetyl-L-glutamate 5-semialdehyde + NADP(+) + phosphate <=> NADPH + N-acetyl-L-glutamyl 5-phosphate + H(+) [generic compartment 1]. Genes: LA_2178. EC 1.2.1.38
- aspartate-semialdehyde dehydrogenase: 4-phospho-L-aspartate + NADPH + H(+) <=> NADP(+) + L-aspartate 4-semialdehyde + phosphate [generic compartment 1]. Genes: LB_355. EC 1.2.1.11
- glutamate-5-semialdehyde dehydrogenase: L-glutamate 5-semialdehyde + NADP(+) + phosphate <=> L-glutamyl 5-phosphate + NADPH + H(+) [generic compartment 1]. Genes: LA_0854. EC 1.2.1.41
